Gut microbiome atlas model msp_1153: Pentose and glucuronate interconversions
Organism: Dialister sp. UBA1703 (metagenomic species pangenome msp_1153)
4 reactions.
The model file names no subsystems; reactions are grouped by the subsystem or pathway that their identifiers have in BiGG, VMH, KEGG or MetaCyc, so a group may be only a fragment of its pathway.

- H2O + NADP + 2,5-Dioxopentanoate → NADPH + 2-Oxoglutarate + 2 H+ in the cytosol. 2,5-dioxopentanoate:NADP+ 5-oxidoreductase (EC 1.2.1.26), no gene assigned.
- UTP + Glucose-1-phosphate ⇌ PPi + UDP-glucose in the cytosol. UTP:alpha-D-glucose-1-phosphate uridylyltransferase (EC 2.7.7.9), no gene assigned.
- H2O + 2 NAD + UDP-glucose → 2 NADH + 3 H+ + UDPglucuronate in the cytosol. UDPglucose:NAD+ oxidoreductase (EC 1.1.1.22), no gene assigned.
- H2O + Glucuronide → Alcohol + Glucuronate in the cytosol. beta-D-Glucuronoside glucuronosohydrolase (EC 3.2.1.31), no gene assigned.